Organism: Marchantia polymorpha
Source: MapMan bin assignment (MapMan store resource 538)

Genes assigned to this bin (1):
- mapoly0068s0104

MapMan bin: Protein modification > phosphorylation > protein serine/threonine phosphatase superfamily > PPP Fe-Zn-dependent phosphatase families > PP4-class phosphatase complex > regulatory component PP4R3
Identifier: 18.4.25.1.3.3
Parent bin: Protein modification > phosphorylation > protein serine/threonine phosphatase superfamily > PPP Fe-Zn-dependent phosphatase families > PP4-class phosphatase complex
